One subsystem of ecHumanGEM_batch (ecModels, model), a genome-scale metabolic model of Homo sapiens: 12 reactions and 4 genes.

reaction | equation | compartment | EC | gene rule | PMID
(arm) | 5 H+ + 7 NADPH + octanoyl-[ACP] + 2 PAPS + 2 SAM -> pmet_HMR_6400 | cytosol | - | LIAS or LIPT2 | -
(No1) | pmet_HMR_6400 + 1.213e-06 prot_O43766 -> 2 5-deoxyadenosine + 6 H2O + lipoyl-[ACP] + 2 methionine + 7 NADP+ + 2 PAP | cytosol | - | LIAS | -
(No1) | apoA1 + lipoyl-[ACP] + 1.4172e-07 prot_A6NK58 -> [ACP] + N6-(lipoyl)lysine | cytosol | - | LIPT2 | -
(No1) | N6-(lipoyl)lysine + H+ + NADH + 8.1699e-07 prot_P09622 -> N6-(dihydrolipoyl)lysine + NAD+ | cytosol | - | DLD | -
(reversible) (No1) | N6-(dihydrolipoyl)lysine + NAD+ + 4.8393e-07 prot_P09622 -> N6-(lipoyl)lysine + H+ + NADH | cytosol | - | DLD | -
(No2) | pmet_HMR_6400 + 2.6636e-05 prot_A6NK58 -> 2 5-deoxyadenosine + 6 H2O + lipoyl-[ACP] + 2 methionine + 7 NADP+ + 2 PAP | cytosol | - | LIPT2 | -
(No1) | apoA1 + octanoyl-[ACP] + 1.4172e-07 prot_A6NK58 -> [ACP] + N6-(octanoyl)lysine | cytosol | - | LIPT2 | -
(No1) | N6-(octanoyl)lysine + 5 H+ + 7 NADPH + 2 PAPS + 2 SAM + 1.213e-06 prot_O43766 -> N6-(lipoyl)lysine + 2 5-deoxyadenosine + 6 H2O + 2 methionine + 7 NADP+ + 2 PAP | cytosol | - | LIAS | -
(No1) | H+ + lipoic acid + NADH + 8.1699e-07 prot_P09622 -> dihydrolipoate + NAD+ | cytosol | - | DLD | -
(reversible) (No1) | dihydrolipoate + NAD+ + 4.8393e-07 prot_P09622 -> H+ + lipoic acid + NADH | cytosol | - | DLD | -
(No1) | ATP + H+ + lipoic acid + 1.4172e-07 prot_Q9Y234 -> lipoyl-AMP + PPi | cytosol | - | LIPT1 | -
(No1) | apoA1 + lipoyl-AMP + 1.4172e-07 prot_Q9Y234 -> N6-(lipoyl)lysine + AMP + H+ | cytosol | - | LIPT1 | -

Subsystem: Lipoic acid metabolism